Bacterial cellulose biosynthesis in Sinorhizobium fredii NGR234

Class: Glycan metabolism. Proteins placed by automatic annotation (unreviewed entries).

Member: cellulose synthase (UDP-forming) (EC 2.4.1.12). Genes: celA (NGR_b15360, C3KKQ1)
  [(1->4)-beta-D-glucosyl](n) + UDP-alpha-D-glucose = [(1->4)-beta-D-glucosyl](n+1) + UDP + H(+) [RHEA:19929]
Other members. Genes: celB (NGR_b15370, C3KKQ2)
